# Lipid metabolism > lipid trafficking > endoplasmic reticulum-plastid lipid transfer > phospholipid transverse translocation > phospholipid scramblase

Organism: Ananas comosus
Source: MapMan bin assignment (PLAZA 5.0)

Genes assigned to this bin (1):
- Aco017018

Identifier: 5.8.2.1.2
Parent bin: Lipid metabolism > lipid trafficking > endoplasmic reticulum-plastid lipid transfer > phospholipid transverse translocation
